DTTP biosynthesis in Trichophyton soudanense CBS 452.61

Class: Pyrimidine metabolism. Proteins placed by automatic annotation (unreviewed entries).

Member: thymidylate synthase (EC 2.1.1.45). Genes: H105_03052 (A0A022XYE4)
  dUMP + (6R)-5,10-methylene-5,6,7,8-tetrahydrofolate = 7,8-dihydrofolate + dTMP [RHEA:12104]
